MapMan bin: Cell cycle organisation > mitosis and meiosis > sister chromatid separation > spindle assembly checkpoint machinery > checkpoint protein (MAD1)
Species: Acer truncatum
Database: MapMan bin assignment (PLAZA 5.0)
Identifier: 13.3.4.5.3
Parent bin: Cell cycle organisation > mitosis and meiosis > sister chromatid separation > spindle assembly checkpoint machinery

Genes assigned to this bin (1):
- Atru.chr6.240
